Pyrimidine biosynthesis in Clostridium ultunense Esp

Genome GCF_900120235.1 (Tissierellia); 9 of 10 orthologous groups present.

- PyrB, Asparta (COG0540; Hte carbamoyltransferase, catalytic subunit): CUESP1_RS11795 (WP_005582248.1, 304 aa)
- AllB, Dihydroorotase (COG0044; EC 3.5.2.3): CUESP1_RS02375 (WP_005587719.1, 453 aa), CUESP1_RS02895 (WP_005588639.1, 390 aa), CUESP1_RS04365 (WP_208754687.1, 465 aa), CUESP1_RS04515 (WP_201767845.1, 431 aa), CUESP1_RS05190 (WP_005586714.1, 466 aa), CUESP1_RS11325 (WP_025641871.1, 466 aa), CUESP1_RS11785 (WP_005582250.1, 400 aa)
  (S)-dihydroorotate + H2O = N-carbamoyl-L-aspartate + H(+)
- PyrD, Dihydroorotate dehydrogenase (COG0167; EC 1.3.5.2): CUESP1_RS04505 (WP_025640651.1, 355 aa), CUESP1_RS11770 (WP_005582255.1, 300 aa)
  (S)-dihydroorotate + a quinone = orotate + a quinol
- PyrE, Orotate phosphoribosyltransferase (COG0461; EC 2.4.2.10): CUESP1_RS11765 (WP_005582256.1, 187 aa)
  orotidine 5'-phosphate + diphosphate = orotate + 5-phospho-alpha-D-ribose 1-diphosphate
- PyrF, Orotidine-5'-phosphate decarboxylase (COG0284; EC 4.1.1.23): CUESP1_RS11780 (WP_005582252.1, 306 aa)
  orotidine 5'-phosphate + H(+) = UMP + CO2
- Adk, Adenylate kinase (COG0563; EC 2.7.4.3): CUESP1_RS00910 (WP_051403467.1, 80 aa)
  AMP + ATP = 2 ADP
- PyrH, Uridylate kinase (COG0528; EC 2.7.4.22): CUESP1_RS07830 (WP_005582691.1, 238 aa)
  UMP + ATP = UDP + ADP
- Ndk, Nucleoside diphosphate kinase (COG0105; EC 2.7.4.6): CUESP1_RS01725 (WP_005587955.1, 132 aa)
  (1) a ribonucleoside 5'-diphosphate + ATP = a ribonucleoside 5'-triphosphate + ADP. (2) a 2'-deoxyribonucleoside 5'-diphosphate + ATP = a 2'-deoxyribonucleoside 5'-triphosphate + ADP
- PyrG, CTP synthase (UTP-ammonia lyase) (COG0504; EC 6.3.4.2): CUESP1_RS05375 (WP_109840529.1, 536 aa)
  UTP + L-glutamine + ATP + H2O = CTP + L-glutamate + ADP + phosphate + 2 H(+)
Not found in this genome: PyrC (COG0418)
